# Hormone signaling - Labeo rohita (rohu)
KEGG pathway lroh04081
Organism: Labeo rohita (rohu) (Eukaryotes > Animals > Fishes > Cypriniformes)
Genes are placed on KEGG's reference pathway by orthology. The organism may not use every step.
Class: Environmental Information Processing > Signaling molecules and interaction

Interactions and regulation (reference wiring, genes placed by orthology)
Key: -> activation, -| inhibition, => induced expression, =| repressed expression, --- binding, -+- dissociation, ..> indirect effect, -/- lost interaction, ... state change.
trh -> trhra group (trhra, trhr2, trhrb, 127169716 [TRHR])
trhra group -> gnaq group (gnaq, gna11b, gna14a, gna15.1, gnb1b, gnb1a, gnb2, gnb3a, gnb3b, gnb4b, gnb4a, gnb5a, gnb5b, gng3, gng5, gng7, gng8, gng10, gng12a, gng12b, gng13b, gng13a, gngt1, gngt2a, gngt2b, 127153994 [GNA11], 127166149 [GNA14], 127175510 [GNG4], si:dkey-204f11.64, si:ch211-286b5.5)
gnaq group -> plcb3 group (plcb3, plcb4a, plcb2, plcb4b, plcb1l, 127179467 [PLCB])
nppa -> npr1b/npr1a; npr3
npr1b/npr1a -> 3',5'-Cyclic GMP
3',5'-Cyclic GMP -> prkg1b group (prkg1b, prkg1a, prkg3, prkg2, 127172141 [PRKG1], 127174824 [PRKG2])
npr3 -> gnaia group (gnaia, gnai1, gnai2b, gnai3, gnai2a, gnao1b, gnao1a, gnb1b, gnb1a, gnb2, gnb3a, gnb3b, gnb4b, gnb4a, gnb5a, gnb5b, gng3, gng5, gng7, gng8, gng10, gng12a, gng12b, gng13b, gng13a, gngt1, gngt2a, gngt2b, 127175510 [GNG4], si:dkey-204f11.64, si:ch211-286b5.5)
gnaia group -| adcy1b group (adcy1b, adcy1a, adcy2a, adcy2b, adcy3a, adcy5, adcy6a, adcy6b, adcy7, adcy8, adcy9a, adcy9b, 127182895 [ADCY3], si:ch211-132f19.7, si:dkey-206f10.1)
adcy1b group -> 3',5'-Cyclic AMP
3',5'-Cyclic AMP -> prkacaa group (prkacaa, prkacab, prkacba, prkacbb)
Urodilatin -> npr3; npr1b/npr1a
ghrh -> ghrhrl
ghrhrl -> gnas group (gnas, gnb1b, gnb1a, gnb2, gnb3a, gnb3b, gnb4b, gnb4a, gnb5a, gnb5b, gng3, gng5, gng7, gng8, gng10, gng12a, gng12b, gng13b, gng13a, gngt1, gngt2a, gngt2b, 127175510 [GNG4], si:dkey-204f11.64, si:ch211-286b5.5)
gnas group -> adcy1b group
sst5/sst1.2/sst1.1 -> sstr1b group (sstr1b, sstr1a, sstr2b, sstr2a, sstr3a, sst3b, sstr5, 127173963 [SSTR2])
sstr1b group -> gnaia group
gnrh2/gnrh3 -> gnrhr2 group (gnrhr2, gnrhr3, gnrhr4, gnrhr1)
gnrhr2 group -> gnaq group; gnas group
crha group (crha, crhb, ucn1, ucn3l) -> crhr1/crhr2
crhr1/crhr2 -> gnaq group; gnaia group; gnas group
nppc group (nppc, nppcl2, nppal, 127178147 [NPPC]) -> npr2/127154044 [NPR2]/127154770 [NPR2]; npr3
npr2/127154044 [NPR2]/127154770 [NPR2] -> 3',5'-Cyclic GMP
L-Noradrenaline/L-Adrenaline -> adra1aa group (adra1aa, adra1ab, adra1ba, adra1bb, adra1d); adra2a group (adra2a, adra2b, adra2db, adra2c, adra2da, 127171785 [ADRA2B], 127172443 [ADRA2B]); adrb1 group (adrb1, adrb2b, adrb2a, adrb3a, adrb3b)
adrb1 group -> gnas group; gnaia group
adra2a group -> gnaia group
adra1aa group -> gnaq group
hcrt -> hcrtr2
hcrtr2 -> gnaq group; gnas group
prlh2 -> prlhr2a group (prlhr2a, prlhr2b, prlh2r, si:dkey-202l22.3)
prlhr2a group -> gnaq group; gnaia group
agt -> agtr1a/agtr1b; agtr2
agtr2 -> gnaia group
gnaia group -> nos1
agtr1a/agtr1b -> gnaq group
hamp -| slc40a1/si:ch211-254p10.2
Dopamine -> drd1b group (drd1b, drd1a, drd7, drd6b, drd5a, 127169151 [DRD5], 127179965 [DRD5]); drd2b group (drd2b, drd2a, drd2l, drd3, drd4a, drd4-rs, drd4b); the complex of drd1b/drd1a + drd2b/drd2a/drd2l
drd2b group -> gnaia group
drd1b group -> gnas group
drd1b/drd1a -> gnaq group
drd1b/drd1a --- drd2b/drd2a/drd2l
pmch -> mchr1b group (mchr1b, mchr1a, mchr2b, mchr2a)
mchr1b group -> gnaq group; gnaia group
oxt -> oxtrb/oxtra
oxtrb/oxtra -> gnaq group
avp -> avpr1aa/avpr1ab; avpr2aa group (avpr2aa, avpr2ab, avpr2l, avpr2b.1)
avpr2aa group -> gnaq group
avpr1aa/avpr1ab -> gnas group
igf1/igf2b/igf2a -> igf1rb/igf1ra
igf1rb/igf1ra -> irs1 group (irs1, irs4a, irs4b, irs2b, irs2a)
irs1 group -> pik3cd group (pik3cd, pik3ca, pik3cb, pik3r1, pik3r3b, pik3r2, zgc:158659)
ins/insb/127163542 [INS] -> insrb/insra
insrb/insra -> irs1 group
gcgb -> gcgra/gcgrb
gcgra/gcgrb -> gnas group; gnaq group
penka group (penka, penkb, pdyn, pnoca, pnocb) -> oprd1b group (oprd1b, oprd1a, oprk1, oprm1, oprl1, 127154493 [OPRL1])
oprd1b group -> gnaq group; gnaia group
tshba/cga/127154740 [TSHB] -> tshr
tshr -> gnas group; gnaq group
gh1/smtla -> ghra/127166237 [GHR]/127171041 [GHR]
ghra/127166237 [GHR]/127171041 [GHR] -> jak2a/jak2b
jak2a/jak2b -> stat5a/stat5b
beta-Endorphin -> oprd1b group
127160782 [IAPP] -> calcr group (calcr, ramp1, ramp2, 127155369 [RAMP3])
calcr group -> gnas group
epoa/epob -> epor
epor -> jak2a/jak2b
ghrl -> ghsrb/ghsra/127162299 [GHSR]
ghsrb/ghsra/127162299 [GHSR] -> gnas group; gnaq group
cga -> fshr
fshr -> gnas group
3',5'-Cyclic AMP -> rapgef3/rapgef4b/rapgef4a
lhb/cga -> lhcgr
lhcgr -> gnas group; gnaq group
alpha-Melanotropin/beta-Melanotropin/gamma-Melanotropin -> mc1r group (mc1r, mc2r, mc3r, mc4r, mc5rb, mc5ra)
mc1r group -> gnas group; gnaia group; gnaq group
Corticotropin -> mc1r group
127172838 [GUCA2]/si:ch211-220m17.5 -> gucy2ca/gucy2cb
gucy2ca/gucy2cb -> 3',5'-Cyclic GMP
ccka/cckb -> cckar/cckbra/cckbrb
cckar/cckbra/cckbrb -> gnaq group; gna12a group (gna12a, gna13b, gna13a, gnb1b, gnb1a, gnb2, gnb3a, gnb3b, gnb4b, gnb4a, gnb5a, gnb5b, gng3, gng5, gng7, gng8, gng10, gng12a, gng12b, gng13b, gng13a, gngt1, gngt2a, gngt2b, 127175510 [GNG4], si:dkey-204f11.64, si:ch211-286b5.5)
gna12a group -> rhoac group (rhoac, rhoca, rhoaa, rhoab, 127157396 [RHOA])
gip -> gipr
gipr -> gnas group
prl2 -> prlra
prlra -> jak2a/jak2b
jak2a/jak2b -> stat3/stat5a/stat5b
Triiodothyronine -> thraa/thrab/thrb
vipb/vip -> vipr1a group (vipr1a, vipr1b, ghrhrb, ghrhr2, ghrhra, vipr2)
vipr1a group -> gnas group; gnaia group; gnaq group
calca/127161966 [CALC] -> calcr
calcr -> gnas group; gnaia group; gnaq group
Triiodothyronine -> itgav/itgb3a/itgb3b
itgav/itgb3a/itgb3b -> plcb3 group; src
Thyroxine -> itgav/itgb3a/itgb3b
Calcitonin gene-related peptide 1/Calcitonin gene-related peptide 2 -> calcr
Estradiol-17beta -> esr1/esr2b/esr2a; gper1
gper1 -> gnas group
esr1/esr2b/esr2a -> src
src -> pik3cd group
smad1/smad5/smad9 -> smad4b group (smad4b, smad4a, smad10b, smad10a)
pth1a/pth1b -> pth1r/pth3r
pth1r/pth3r -> gnaq group; gnas group
pth4/pthlhb/pthlha -> pth1r/pth3r
adipoqa/adipoqb -> adipor2/adipor1b/adipor1a
adipor2/adipor1b/adipor1a -> appl1
appl1 -> stk11
lepb/lepa -> lepr
lepr -> jak2a/jak2b
thpo/127177230 [THPO] -> mpl
mpl -> jak2a/jak2b

Genes
pik3cd (127154480): phosphatidylinositol 4,5-bisphosphate 3-kinase catalytic subunit delta isoform [K00922; EC 2.7.1.153]
zgc:158659 (127162255): phosphatidylinositol 4,5-bisphosphate 3-kinase catalytic subunit alpha isoform [K00922; EC 2.7.1.153]
pik3ca (127172737): phosphatidylinositol 4,5-bisphosphate 3-kinase catalytic subunit alpha isoform [K00922; EC 2.7.1.153]
pik3cb (127177108): LOW QUALITY PROTEIN: phosphatidylinositol 4,5-bisphosphate 3-kinase catalytic subunit beta isoform [K00922; EC 2.7.1.153]
dio1 (127169540): type I thyroxine 5'-deiodinase [K01562; EC 1.21.99.4]
pik3r1 (127164849): LOW QUALITY PROTEIN: phosphatidylinositol 3-kinase regulatory subunit alpha [K02649]
pik3r3b (127166520): phosphoinositide-3-kinase, regulatory subunit 3b (gamma) isoform X1 [K02649]
pik3r2 (127176088): phosphatidylinositol 3-kinase regulatory subunit beta [K02649]
adra1aa (127170123): adrenoceptor alpha 1Aa [K04135]
adra1ab (127171668): alpha-1A adrenergic receptor [K04135]
adra1ba (127153000): alpha-1A adrenergic receptor [K04136]
adra1bb (127176182): adrenoceptor alpha 1Bb [K04136]
adra1d (127181093): alpha-1D adrenergic receptor [K04137]
adra2a (127153130): alpha-2A adrenergic receptor [K04138]
adra2b (127170286): alpha-2B adrenergic receptor [K04139]
127171785: alpha-2B adrenergic receptor [K04139]
127172443: alpha-2B adrenergic receptor [K04139]
adra2db (127152026): alpha-2Db adrenergic receptor [K04140]
adra2c (127164129): alpha-2C adrenergic receptor [K04140]
adra2da (127175784): alpha-2Da adrenergic receptor [K04140]
adrb1 (127173717): beta-1 adrenergic receptor [K04141]
adrb2b (127152682): adrenoceptor beta 2, surface b [K04142]
adrb2a (127176284): adrenoceptor beta 2, surface a [K04142]
adrb3a (127169857): adrenoceptor beta 3a [K04143]
adrb3b (127172307): adrenoceptor beta 3b [K04143]
drd1b (127153002): dopamine receptor D1b [K04144]
drd1a (127176369): D(1) dopamine receptor [K04144]
drd2b (127165676): dopamine receptor D2b [K04145]
drd2a (127177712): LOW QUALITY PROTEIN: dopamine receptor D2a [K04145]
drd2l (127178663): dopamine receptor D2 like [K04145]
drd3 (127155373): D(3) dopamine receptor [K04146]
drd4a (127156359): dopamine receptor D4a isoform X1 [K04147]
drd4-rs (127164603): dopamine receptor D4 related sequence [K04147]
drd4b (127168489): dopamine receptor D4b isoform X1 [K04147]
agtr1a (127154992): type-1 angiotensin II receptor [K04166]
agtr1b (127155603): type-1 angiotensin II receptor A [K04166]
agtr2 (127165700): type-2 angiotensin II receptor [K04167]
cckar (127168668): cholecystokinin receptor type A [K04194]
cckbra (127170329): cholecystokinin receptor-like [K04194]
cckbrb (127170709): cholecystokinin receptor isoform X1 [K04194]
mc1r (127180833): melanocyte-stimulating hormone receptor [K04199]
mc2r (127178874): adrenocorticotropic hormone receptor [K04200]
mc3r (127169775): melanocortin receptor 3 [K04201]
mc4r (127174524): melanocortin receptor 4 isoform X1 [K04202]
mc5rb (127177936): melanocortin 5b receptor [K04203]
mc5ra (127182384): melanocortin 5a receptor [K04203]
oprd1b (127178329): opioid receptor, delta 1b [K04213]
oprd1a (127181729): opioid receptor, delta 1a [K04213]
oprk1 (127154865): kappa-type opioid receptor [K04214]
oprm1 (127175533): mu-type opioid receptor isoform X1 [K04215]
127154493: delta-type opioid receptor [K04216]
oprl1 (127155129): nociceptin receptor [K04216]
sstr1b (127167649): somatostatin receptor type 1 [K04217]
sstr1a (127180106): somatostatin receptor type 1 [K04217]
sstr2b (127161023): somatostatin receptor type 2 [K04218]
sstr2a (127173961): somatostatin receptor type 2 [K04218]
127173963: somatostatin receptor type 2 [K04218]
sstr3a (127163166): somatostatin receptor type 5 [K04219]
sst3b (127167087): somatostatin receptor type 5 [K04219]
sstr5 (127157427): somatostatin receptor type 5 [K04221]
sstr5 (127167866): somatostatin receptor type 5 isoform X1 [K04221]
avpr1aa (127156674): arginine vasopressin receptor 1Aa [K04226]
avpr1ab (127163707): arginine vasopressin receptor 1Ab [K04226]
avpr2aa (127154271): vasopressin V2 receptor [K04228]
avpr2ab (127155028): vasopressin V2 receptor isoform X1 [K04228]
avpr2l (127163727): arginine vasopressin receptor 2, like [K04228]
avpr2b.1 (127166388): oxytocin receptor [K04228]
oxtrb (127166306): oxytocin receptor b [K04229]
oxtra (127166882): oxytocin receptor [K04229]
hcrtr2 (127174747): orexin receptor type 2 [K04239]
gper1 (127163453): G-protein coupled estrogen receptor 1 [K04246]
fshr (127173902): follicle-stimulating hormone receptor [K04247]
lhcgr (127175088): lutropin-choriogonadotropic hormone receptor [K04248]
tshr (127183395): thyrotropin receptor isoform X1 [K04249]
gnrhr2 (127167660): gonadotropin releasing hormone receptor 2 isoform X1 [K04280]
gnrhr3 (127178189): gonadotropin releasing hormone receptor 3 isoform X1 [K04280]
gnrhr4 (127180370): gonadotropin releasing hormone receptor 4 [K04280]
gnrhr1 (127181436): gonadotropin releasing hormone receptor 1 [K04280]
127169716: thyrotropin-releasing hormone receptor [K04282]
trhra (127178703): thyrotropin-releasing hormone receptor [K04282]
trhr2 (127181237): thyrotropin releasing hormone receptor 2 [K04282]
trhrb (127182370): thyrotropin-releasing hormone receptor b [K04282]
ghsrb (127155479): growth hormone secretagogue receptor type 1 [K04284]
127162299: growth hormone secretagogue receptor type 1 [K04284]
ghsra (127174994): growth hormone secretagogue receptor a [K04284]
prlhr2a (127169312): prolactin releasing hormone receptor 2a [K04314]
prlhr2b (127172276): prolactin releasing hormone receptor 2b isoform X1 [K04314]
si:dkey-202l22.3 (127176909): 7 transmembrane receptor domain-containing protein [K04314]
prlh2r (127180040): prolactin releasing hormone 2 receptor [K04314]
mchr1b (127160627): melanin-concentrating hormone receptor 1 [K04320]
mchr1a (127167278): melanin-concentrating hormone receptor 1 [K04320]
prkacaa (127159391): protein kinase, cAMP-dependent, catalytic, alpha, genome duplicate a isoform X1 [K04345; EC 2.7.11.11]
prkacab (127168154): cAMP-dependent protein kinase catalytic subunit alpha [K04345; EC 2.7.11.11]
prkacba (127172869): protein kinase, cAMP-dependent, catalytic, beta a [K04345; EC 2.7.11.11]
prkacbb (127180703): protein kinase, cAMP-dependent, catalytic, beta b isoform X1 [K04345; EC 2.7.11.11]
gna12a (127160470): guanine nucleotide-binding protein subunit alpha-12a [K04346]
gng12a (127152626): guanine nucleotide-binding protein G(I)/G(S)/G(O) subunit gamma-12a [K04347]
gng12b (127166739): guanine nucleotide-binding protein G(I)/G(S)/G(O) subunit gamma-12 [K04347]
rapgef4b (127167219): rap guanine nucleotide exchange factor 4-like isoform X1 [K04351]
rapgef4a (127171230): rap guanine nucleotide exchange factor 4 isoform X1 [K04351]
jak2a (127162116): tyrosine-protein kinase JAK2a [K04447; EC 2.7.10.2]
jak2b (127165239): tyrosine-protein kinase JAK2 [K04447; EC 2.7.10.2]
smad4b (127165029): mothers against decapentaplegic homolog 4 [K04501]
smad4a (127171745): mothers against decapentaplegic homolog 4a [K04501]
smad10b (127178786): mothers against decapentaplegic homolog 4 [K04501]
smad10a (127181773): mothers against decapentaplegic homolog 4 isoform X1 [K04501]
rhoac (127154872): rho-related GTP-binding protein RhoA-C [K04513]
127157396: rho-related GTP-binding protein RhoA-B-like isoform X1 [K04513]
rhoca (127166810): ras homolog family member Ca [K04513]
rhoaa (127169411): rho-related GTP-binding protein RhoA-A [K04513]
rhoab (127169606): rho-related GTP-binding protein RhoA-B [K04513]
127163542: insulin [K04526]
ins (127164980): insulin [K04526]
insb (127176089): preproinsulin b [K04526]
insrb (127153917): insulin receptor b [K04527; EC 2.7.10.1]
insra (127175297): insulin receptor a [K04527; EC 2.7.10.1]
gnao1b (127168168): guanine nucleotide binding protein (G protein), alpha activating activity polypeptide O, b [K04534]
gnao1a (127180372): guanine nucleotide binding protein (G protein), alpha activating activity polypeptide O, a isoform X1 [K04534]
gnb1b (127166645): guanine nucleotide binding protein (G protein), beta polypeptide 1b [K04536]
gnb1a (127169454): guanine nucleotide-binding protein G(I)/G(S)/G(T) subunit beta-1 [K04536]
gnb2 (127166050): guanine nucleotide-binding protein G(I)/G(S)/G(T) subunit beta-2 [K04537]
gnb4b (127173097): guanine nucleotide binding protein (G protein), beta polypeptide 4b [K04538]
gnb4a (127178360): guanine nucleotide-binding protein subunit beta-4 [K04538]
gnb5a (127156360): guanine nucleotide-binding protein subunit beta-5a [K04539]
gnb5b (127180662): guanine nucleotide-binding protein subunit beta-5b [K04539]
gng3 (127153066): guanine nucleotide-binding protein G(I)/G(S)/G(O) subunit gamma-3 [K04540]
127175510: guanine nucleotide-binding protein G(I)/G(S)/G(O) subunit gamma-4 [K04541]
si:dkey-204f11.64 (127163442): guanine nucleotide-binding protein G(I)/G(S)/G(O) subunit gamma-10 [K04542]
si:ch211-286b5.5 (127172363): guanine nucleotide-binding protein G(I)/G(S)/G(O) subunit gamma-5 [K04542]
gng5 (127172989): guanine nucleotide-binding protein G(I)/G(S)/G(O) subunit gamma-5 [K04542]
gng7 (127180718): guanine nucleotide-binding protein G(I)/G(S)/G(O) subunit gamma-7 [K04543]
gng8 (127153015): guanine nucleotide-binding protein G(I)/G(S)/G(O) subunit gamma-8 [K04544]
gng10 (127165903): guanine nucleotide-binding protein G(I)/G(S)/G(O) subunit gamma-10 [K04545]
gng13b (127162933): guanine nucleotide-binding protein G(I)/G(S)/G(O) subunit gamma-13 [K04547]
gng13a (127164629): guanine nucleotide-binding protein G(I)/G(S)/G(O) subunit gamma-13 [K04547]
gngt1 (127182308): guanine nucleotide-binding protein G(T) subunit gamma-T1 [K04548]
gngt2a (127160996): guanine nucleotide-binding protein G(I)/G(S)/G(O) subunit gamma-T2 [K04549]
gngt2b (127173647): guanine nucleotide-binding protein G(I)/G(S)/G(O) subunit gamma-T2 [K04549]
calcr (127182305): calcitonin gene-related peptide type 1 receptor [K04576]
crhr1 (127159097): corticotropin-releasing factor receptor 1 [K04578]
crhr2 (127153978): corticotropin-releasing factor receptor 2 [K04579]
gipr (127176987): gastric inhibitory polypeptide receptor isoform X1 [K04580]
gcgra (127159343): glucagon receptor isoform X1 [K04583]
gcgrb (127167531): glucagon receptor isoform X1 [K04583]
ghrhrl (127154265): growth hormone releasing hormone receptor, like isoform X1 [K04584]
pth1r (127153954): parathyroid hormone/parathyroid hormone-related peptide receptor [K04585]
pth3r (127174302): parathyroid hormone 3 receptor [K04585]
vipr1a (127154561): vasoactive intestinal polypeptide receptor isoform X1 [K04589]
vipr1b (127156117): vasoactive intestinal polypeptide receptor 1b [K04589]
ghrhrb (127166601): vasoactive intestinal polypeptide receptor 1 isoform X1 [K04589]
ghrhr2 (127173891): LOW QUALITY PROTEIN: growth hormone releasing hormone receptor 2 [K04589]
ghrhra (127177831): growth hormone releasing hormone receptor a [K04589]
vipr2 (127155620): vasoactive intestinal polypeptide receptor 2 [K04590]
gnaia (127157031): guanine nucleotide binding protein (G protein), alpha inhibiting activity polypeptide a [K04630]
gnai1 (127163853): guanine nucleotide-binding protein G(i) subunit alpha-1 [K04630]
gnai2b (127167290): guanine nucleotide-binding protein G(i) subunit alpha-2b [K04630]
gnai3 (127170337): guanine nucleotide-binding protein G(i) subunit alpha [K04630]
gnai2a (127172843): LOW QUALITY PROTEIN: guanine nucleotide-binding protein G(i) subunit alpha-2a [K04630]
gnas (127166815): guanine nucleotide-binding protein G(s) subunit alpha isoform X1 [K04632]
gnaq (127165849): guanine nucleotide-binding protein G(q) subunit alpha isoform X1 [K04634]
127153994: guanine nucleotide-binding protein subunit alpha-11 isoform X1 [K04635]
gna11b (127176505): guanine nucleotide-binding protein subunit alpha-11b [K04635]
127166149: guanine nucleotide-binding protein subunit alpha-14 [K04636]
gna14a (127169316): guanine nucleotide-binding protein subunit alpha-14 [K04636]
gna15.1 (127153991): guanine nucleotide-binding protein subunit alpha-15 [K04637]
gna13b (127158773): guanine nucleotide-binding protein subunit alpha-13b [K04639]
gna13a (127174542): guanine nucleotide-binding protein subunit alpha-13a [K04639]
amh (127153527): muellerian-inhibiting factor isoform X1 [K04665]
bmpr1ab (127173875): bone morphogenetic protein receptor, type IAb [K04673; EC 2.7.11.30]
bmpr1aa (127174932): bone morphogenetic protein receptor, type IAa isoform X1 [K04673; EC 2.7.11.30]
127170902: activin receptor type-1 isoform X1 [K04675; EC 2.7.11.30]
acvr1l (127177952): activin receptor type-1 [K04675; EC 2.7.11.30]
smad1 (127170035): mothers against decapentaplegic homolog 1 [K04676]
stat3 (127155558): signal transducer and activator of transcription 3 isoform X1 [K04692]
mchr2b (127175856): melanin-concentrating hormone receptor 2 [K05054]
mchr2a (127178728): melanin-concentrating hormone receptor 2 [K05054]
lepr (127166358): LOW QUALITY PROTEIN: leptin receptor [K05062]
epor (127162089): erythropoietin receptor [K05079]
127166237: growth hormone receptor isoform X1 [K05080]
ghra (127169649): growth hormone receptor a [K05080]
127171041: growth hormone receptor isoform X1 [K05080]
prlra (127152492): prolactin receptor a [K05081]
mpl (127166337): thrombopoietin receptor [K05082]
igf1rb (127167905): LOW QUALITY PROTEIN: insulin-like growth factor 1b receptor [K05087; EC 2.7.10.1]
igf1ra (127180463): insulin-like growth factor 1a receptor [K05087; EC 2.7.10.1]
ccka (127178662): cholecystokinin a [K05226]
cckb (127181420): cholecystokinin [K05226]
pomca (127179916): proopiomelanocortin a [K05228]
pomcb (127182822): proopiomelanocortin b isoform X1 [K05228]
pmch (127163674): pro-MCH isoform X1 [K05229]
sst5 (127167562): somatostatin-1A [K05237]
sst1.2 (127177177): somatostatin 1.2 [K05237]
sst1.1 (127177178): somatostatin 1, tandem duplicate 1 [K05237]
avp (127169425): vasopressin-neurophysin 2-copeptin [K05242]
oxt (127164776): oxytocin-neurophysin 1 [K05243]
hcrt (127155647): orexin [K05246]
127154740: thyrotropin subunit beta [K05251]
tshba (127166581): thyroid stimulating hormone subunit beta a isoform X1 [K05251]
gnrh2 (127152204): progonadoliberin-2 [K05252]
gnrh3 (127179946): gonadotropin-releasing hormone 3 [K05252]
trh (127170041): pro-thyrotropin-releasing hormone [K05253]
ghrl (127167190): ghrelin/obestatin prepropeptide isoform X1 [K05254]
crha (127152408): corticoliberin-1 [K05256]
crhb (127155804): corticotropin releasing hormone b [K05256]
ucn3l (127164426): urocortin 3, like [K05257]
gip (127174553): gastric inhibitory polypeptide [K05258]
gcgb (127171219): glucagon b [K05259]
ghrh (127173187): somatoliberin isoform X1 [K05260]
pth1a (127157051): parathyroid hormone 1a [K05261]
pth1b (127168080): parathyroid hormone 1b [K05261]
vipb (127173306): vasoactive intestinal peptide b [K05264]
vip (127175340): VIP peptides [K05264]
mlnr (127176830): growth hormone secretagogue receptor type 1 [K05266]
prlh2 (127155688): prolactin releasing hormone 2 [K05269]
lepb (127163811): leptin b isoform X1 [K05424]
lepa (127181000): leptin a [K05424]
epoa (127168807): LOW QUALITY PROTEIN: erythropoietin [K05437]
epob (127172538): erythropoietin b isoform X1 [K05437]
gh1 (127163047): somatotropin [K05438]
smtla (127181149): somatolactin alpha [K05438]
prl2 (127164406): prolactin 2 [K05439]
igf1 (127164105): insulin-like growth factor I isoform X1 [K05459]
thraa (127158143): thyroid hormone receptor alpha-A isoform X1 [K05547]
thrab (127174240): thyroid hormone receptor alpha isoform X1 [K05547]
src (127154786): proto-oncogene tyrosine-protein kinase Src isoform X1 [K05704; EC 2.7.10.2]
drd7 (127164950): dopamine receptor D7 [K05840]
127169151: D(1) dopamine receptor [K05840]
drd6b (127174280): D(5)-like dopamine receptor [K05840]
drd5a (127176640): D(1B) dopamine receptor [K05840]
127179965: D(1C) dopamine receptor [K05840]
plcb3 (127168134): LOW QUALITY PROTEIN: 1-phosphatidylinositol 4,5-bisphosphate phosphodiesterase beta-3 [K05858; EC 3.1.4.11]
127179467: 1-phosphatidylinositol 4,5-bisphosphate phosphodiesterase beta-1 [K05858; EC 3.1.4.11]
plcb4a (127179468): 1-phosphatidylinositol 4,5-bisphosphate phosphodiesterase beta-4 isoform X1 [K05858; EC 3.1.4.11]
plcb2 (127179936): 1-phosphatidylinositol 4,5-bisphosphate phosphodiesterase beta-2 [K05858; EC 3.1.4.11]
plcb4b (127182802): 1-phosphatidylinositol 4,5-bisphosphate phosphodiesterase beta-4 isoform X1 [K05858; EC 3.1.4.11]
plcb1l (127182984): 1-phosphatidylinositol 4,5-bisphosphate phosphodiesterase beta-1 isoform X1 [K05858; EC 3.1.4.11]
itgav (127170570): integrin alpha-V [K06487]
itgb3a (127163361): integrin beta-3a [K06493]
itgb3b (127173872): LOW QUALITY PROTEIN: integrin beta-3b [K06493]
thpo (127154069): thrombopoietin isoform X1 [K06854]
127177230: uncharacterized protein LOC127177230 isoform X1 [K06854]
irs4a (127152685): insulin receptor substrate 2 [K07187]
irs4b (127168883): insulin receptor substrate 2 [K07187]
irs2b (127170612): insulin receptor substrate 2 [K07187]
irs2a (127180721): insulin receptor substrate 2 [K07187]
adipoqa (127155913): adiponectin [K07296]
adipoqb (127174839): adiponectin, C1Q and collagen domain containing, b [K07296]
adipor2 (127163909): adiponectin receptor [K07297]
adipor1b (127169774): adiponectin receptor [K07297]
adipor1a (127173021): adiponectin receptor [K07297]
stk11 (127173908): serine/threonine-protein kinase STK11 isoform X1 [K07298; EC 2.7.11.1]
127172141: cGMP-dependent protein kinase 1 isoform X1 [K07376; EC 2.7.11.12]
prkg1b (127174086): cGMP-dependent protein kinase 1 isoform X1 [K07376; EC 2.7.11.12]
prkg1a (127174711): cGMP-dependent protein kinase 1a isoform X1 [K07376; EC 2.7.11.12]
gnb3a (127178659): guanine nucleotide-binding protein G(I)/G(S)/G(T) subunit beta-3a [K07825]
gnb3b (127181300): guanine nucleotide-binding protein G(I)/G(S)/G(T) subunit beta-3b [K07825]
rapgef3 (127154573): Rap guanine nucleotide exchange factor 3 [K08014]
127160782: calcitonin gene-related peptide 2 [K08039]
adcy1b (127173117): adenylate cyclase type 1b isoform X1 [K08041; EC 4.6.1.1]
adcy1a (127183422): adenylate cyclase type 1 isoform X1 [K08041; EC 4.6.1.1]
adcy2a (127179109): adenylate cyclase type 2 isoform X1 [K08042; EC 4.6.1.1]
adcy2b (127181325): adenylate cyclase type 2b isoform X1 [K08042; EC 4.6.1.1]
adcy3a (127178345): adenylate cyclase type 3 isoform X1 [K08043; EC 4.6.1.1]
127182895: adenylate cyclase type 3-like [K08043; EC 4.6.1.1]
adcy5 (127170903): adenylate cyclase type 5 isoform X1 [K08045; EC 4.6.1.1]
adcy6a (127154638): adenylate cyclase type 6 [K08046; EC 4.6.1.1]
adcy6b (127154831): adenylate cyclase type 6 [K08046; EC 4.6.1.1]
adcy7 (127167860): adenylate cyclase type 7 [K08047; EC 4.6.1.1]
adcy8 (127175788): adenylate cyclase type 8 [K08048; EC 4.6.1.1]
si:ch211-132f19.7 (127179900): adenylate cyclase type 8 [K08048; EC 4.6.1.1]
si:dkey-206f10.1 (127182519): adenylate cyclase type 8 [K08048; EC 4.6.1.1]
adcy9a (127153464): adenylate cyclase type 9 [K08049; EC 4.6.1.1]
adcy9b (127161786): adenylate cyclase type 9 [K08049; EC 4.6.1.1]
slc16a10 (127182715): monocarboxylate transporter 10 [K08187]
slc16a2 (127175961): monocarboxylate transporter 8 [K08231]
thrb (127182186): thyroid hormone receptor beta isoform X1 [K08362]
ramp1 (127170845): receptor activity-modifying protein 1 [K08447]
ramp2 (127163044): receptor activity-modifying protein 2 [K08448]
127155369: receptor activity-modifying protein 3 isoform X1 [K08449]
lhb (127175582): lutropin subunit beta [K08521]
cga (127180244): LOW QUALITY PROTEIN: glycoprotein hormones alpha chain [K08522]
esr1 (127183331): estrogen receptor isoform X1 [K08550]
esr2b (127175461): estrogen receptor 2b isoform X1 [K08551]
esr2a (127182649): estrogen receptor 2a isoform X1 [K08551]
appl1 (127173387): DCC-interacting protein 13-alpha isoform X1 [K08733]
127163702: solute carrier organic anion transporter family member 1C1-like [K08747]
slco1e1 (127163805): solute carrier organic anion transporter family member 1C1 isoform X1 [K08747]
127163806: solute carrier organic anion transporter family member 1C1-like isoform X1 [K08747]
127163807: solute carrier organic anion transporter family member 1C1-like [K08747]
slco1c1 (127164054): solute carrier organic anion transporter family member 1C1 [K08747]
127164511: solute carrier organic anion transporter family member 1C1 isoform X1 [K08747]
agt (127175558): angiotensinogen [K09821]
stat5a (127155590): signal transducer and activator of transcription 5A [K11224]
stat5b (127174202): signal transducer and activator of transcription 5B isoform X1 [K11224]
gucy2ca (127162859): guanylyl cyclase C [K12320; EC 4.6.1.2]
gucy2cb (127174066): guanylyl cyclase C [K12320; EC 4.6.1.2]
npr1b (127178585): atrial natriuretic peptide receptor 1 [K12323; EC 4.6.1.2]
npr1a (127181864): atrial natriuretic peptide receptor 1 [K12323; EC 4.6.1.2]
127154044: atrial natriuretic peptide receptor 2-like isoform X1 [K12324; EC 4.6.1.2]
127154770: atrial natriuretic peptide receptor 1 [K12324; EC 4.6.1.2]
npr2 (127165737): atrial natriuretic peptide receptor 2 [K12324; EC 4.6.1.2]
npr3 (127166033): atrial natriuretic peptide clearance receptor [K12325]
127161966: calcitonin-1 isoform X1 [K12332]
calca (127168283): calcitonin/calcitonin-related polypeptide, alpha isoform X1 [K12332]
nppa (127169449): natriuretic peptides A [K12334]
nppc (127153635): C-type natriuretic peptide [K12336]
nppcl2 (127162275): C-type natriuretic peptide 2 [K12336]
nppal (127169451): natriuretic peptide A-like isoform X1 [K12336]
127178147: C-type natriuretic peptide 4-like [K12336]
nos1 (127165699): nitric oxide synthase, brain [K13240; EC 1.14.13.39]
bmpr1ba (127165027): bone morphogenetic protein receptor type-1B [K13578; EC 2.7.11.30]
bmpr1bb (127172139): bone morphogenetic protein receptor, type IBb isoform X1 [K13578; EC 2.7.11.30]
igf2b (127156959): insulin-like growth factor 2b [K13769]
igf2a (127168478): insulin-like growth factor 2a [K13769]
slc40a1 (127170685): solute carrier family 40 member 1 [K14685]
si:ch211-254p10.2 (127178862): solute carrier family 40 member 1 [K14685]
127161588: hephaestin [K14735; EC 1.16.3.1]
hephl1b (127172168): hephaestin [K14735; EC 1.16.3.1]
127177194: hephaestin [K14735; EC 1.16.3.1]
hephl1a (127177195): hephaestin [K14735; EC 1.16.3.1]
pdyn (127154397): proenkephalin-B [K15840]
irs1 (127177122): insulin receptor substrate 1 [K16172]
smad5 (127176509): mothers against decapentaplegic homolog 5 [K16790]
smad9 (127172121): mothers against decapentaplegic homolog 9 [K16791]
dio2 (127179429): type II thyroxine 5'-deiodinase [K17904; EC 1.21.99.4]
penka (127160147): proenkephalin a [K18832]
penkb (127167532): proenkephalin b [K18832]
prkg3 (127161762): cGMP-dependent protein kinase 1 [K19477; EC 2.7.11.12]
prkg2 (127164833): cGMP-dependent protein kinase 2 isoform X1 [K19477; EC 2.7.11.12]
127174824: cGMP-dependent protein kinase 2 isoform X1 [K19477; EC 2.7.11.12]
pth4 (127153899): parathyroid hormone 4 isoform X1 [K22608]
pthlhb (127156921): LOW QUALITY PROTEIN: parathyroid hormone-like hormone b [K22608]
pthlha (127164362): parathyroid hormone-like hormone a [K22608]
hamp (127177893): hepcidin [K23106]
ucn1 (127182479): urotensin 1 [K23142]
127172838: guanylate cyclase activator 2 [K25556]
si:ch211-220m17.5 (127172839): guanylate cyclase activator 2 [K25556]
pnoca (127179444): prepronociceptin [K25696]
pnocb (127182936): prepronociceptin b [K25696]
